L-proline degradation into L-glutamate in Tunturiibacter empetritectus

Class: Amino-acid degradation. Proteins placed by automatic annotation (unreviewed entries).

Sub-pathway: L-glutamate from L-proline
Step 1 of 2: proline dehydrogenase (EC 1.5.5.2). Genes: HDF08_002189 (A0A852VL08)
  L-proline + a quinone = (S)-1-pyrroline-5-carboxylate + a quinol + H(+) [RHEA:23784]
